Organism: Cucumis sativus
Source: MapMan bin assignment (MapMan store resource 536)

Phase (9):
csav3_1g007440, csav3_1g008930, csav3_1g010840, csav3_1g031660, csav3_2g009510, csav3_2g025000, csav3_3g033600, csav3_3g049370, csav3_6g038690

Transfer phase (5):
csav3_1g030840, csav3_2g008550, csav3_5g029830, csav3_6g037480, csav3_6g042270

Export (1):
csav3_5g005490

MapMan bin: Coenzyme metabolism > iron-sulfur cluster assembly machinery > plastidial SUF system
Identifier: 7.11.1
Parent bin: Coenzyme metabolism > iron-sulfur cluster assembly machinery
Child terms with annotated genes: Coenzyme metabolism > iron-sulfur cluster assembly machinery > plastidial SUF system > assembly phase (9); Coenzyme metabolism > iron-sulfur cluster assembly machinery > plastidial SUF system > transfer phase (5); Coenzyme metabolism > iron-sulfur cluster assembly machinery > plastidial SUF system > export machinery (1)
